Nonribosomal peptide structures - Marinomonas arctica
KEGG pathway mard01054
Organism: Marinomonas arctica (Prokaryotes > Bacteria > other Gammaproteobacteria > Marinomonas)
The steps and any description are KEGG's general ones. This genome's genes are matched to them by orthology.
Class: Metabolism > Metabolism of terpenoids and polyketides

[Genes]
  IBG28_04050: aspartate/glutamate racemase family protein [K01779; EC 5.1.1.13]
